One subsystem of EMBL GEMs Methylotenera mobilis JLW8, a genome-scale metabolic model of Methylotenera mobilis JLW8: 15 reactions and 10 genes.
The model file names no subsystems; reactions are grouped by the subsystem or pathway that their identifiers have in BiGG, VMH, KEGG or MetaCyc, so a group may be only a fragment of its pathway.

- H+ + 2 Pyruvate -> (S)-2-Acetolactate + CO2 in the cytosol. Acetolactate synthase (EC 2.2.1.6), encoded by WP_015831564.1 and WP_015831565.1.
- (R)-2,3-Dihydroxy-3-methylbutanoate + NADP+ <-> (S)-2-Acetolactate + H+ + NADPH in the cytosol. Ketol-acid reductoisomerase (2,3-dihydroxy-3-methylbutanoate) (EC 1.1.1.86), encoded by WP_015831563.1.
- (R)-2,3-Dihydroxy-3-methylbutanoate -> 3-Methyl-2-oxobutanoate + H2O in the cytosol. Dihydroxy-acid dehydratase (2,3-dihydroxy-3-methylbutanoate) (EC 4.2.1.9), encoded by WP_015831344.1.
- 3-Methyl-2-oxobutanoate + Acetyl-CoA + H2O -> 3-Carboxy-3-hydroxy-4-methylpentanoate + CoA + H+ in the cytosol. 2-isopropylmalate synthase (EC 2.3.3.13), encoded by WP_015832870.1.
- 2-Isopropylmaleate + H2O <-> 3-Carboxy-3-hydroxy-4-methylpentanoate in the cytosol. 2-isopropylmalate hydratase (EC 4.2.1.33), encoded by WP_015831916.1 or (WP_015831916.1 and WP_015831918.1).
- 2-Oxoglutarate + L-Valine <-> 3-Methyl-2-oxobutanoate + L-Glutamate in the cytosol. Valine transaminase (EC 2.6.1.6), encoded by WP_015832817.1.
- 2-Oxoglutarate + L-Isoleucine <-> (S)-3-Methyl-2-oxopentanoate + L-Glutamate in the cytosol. Isoleucine transaminase (EC 2.6.1.42), encoded by WP_015832817.1.
- 4-Methyl-2-oxopentanoate + L-Glutamate -> 2-Oxoglutarate + L-Leucine in the cytosol. Leucine transaminase (irreversible) (EC 2.6.1.67), encoded by WP_015832817.1.
- 3-Carboxy-2-hydroxy-4-methylpentanoate + NAD+ -> 3-Carboxy-4-methyl-2-oxopentanoate + H+ + NADH in the cytosol. 3-isopropylmalate dehydrogenase (EC 1.1.1.85), encoded by WP_015831919.1.
- 3-Carboxy-4-methyl-2-oxopentanoate + H+ -> 4-Methyl-2-oxopentanoate + CO2 in the cytosol. 2-Oxo-4-methyl-3-carboxypentanoate decarboxylation (EC 1.1.1.85), spontaneous (no gene).
- 3-Carboxy-2-hydroxy-4-methylpentanoate <-> 2-Isopropylmaleate + H2O in the cytosol. 3-isopropylmalate dehydratase (EC 4.2.1.33), encoded by WP_015831916.1 or (WP_015831916.1 and WP_015831918.1).
- L-Threonine -> 2-Oxobutanoate + Ammonium in the cytosol. L-threonine deaminase (EC 4.3.1.19), encoded by WP_012777653.1.
- 2-Oxobutanoate + H+ + Pyruvate -> (S)-2-Aceto-2-hydroxybutanoate + CO2 in the cytosol. 2-aceto-2-hydroxybutanoate synthase (EC 2.2.1.6), encoded by WP_015831564.1 and WP_015831565.1.
- (S)-2-Aceto-2-hydroxybutanoate + H+ + NADPH <-> (R)-2,3-Dihydroxy-3-methylpentanoate + NADP+ in the cytosol. Ketol-acid reductoisomerase (2-Acetolactate) (EC 1.1.1.86), encoded by WP_015831563.1.
- (R)-2,3-Dihydroxy-3-methylpentanoate -> (S)-3-Methyl-2-oxopentanoate + H2O in the cytosol. Dihydroxy-acid dehydratase (2,3-dihydroxy-3-methylpentanoate) (EC 4.2.1.9), encoded by WP_015831344.1.

Genes: WP_015831564.1, WP_015831565.1, WP_015831344.1, WP_015832817.1, WP_015831919.1, WP_015831916.1, WP_015831918.1, WP_015832870.1, WP_015831563.1, WP_012777653.1

Subsystem: Valine, leucine, and isoleucine metabolism